(R)-pantothenate biosynthesis in Vibrio brasiliensis LMG 20546

Class: Cofactor biosynthesis. Proteins placed by automatic annotation (unreviewed entries).

Sub-pathway: (R)-pantoate from 3-methyl-2-oxobutanoate
Step 1 of 2: 3-methyl-2-oxobutanoate hydroxymethyltransferase (EC 2.1.2.11). Genes: panB (VIBR0546_07834, E8LR47)
  (6R)-5,10-methylene-5,6,7,8-tetrahydrofolate + 3-methyl-2-oxobutanoate + H2O = 2-dehydropantoate + (6S)-5,6,7,8-tetrahydrofolate [RHEA:11824]
Step 2 of 2: 2-dehydropantoate 2-reductase (EC 1.1.1.169). Genes: VIBR0546_05593 (E8LQ78)
  (R)-pantoate + NADP(+) = 2-dehydropantoate + NADPH + H(+) [RHEA:16233]

Sub-pathway: (R)-pantothenate from (R)-pantoate and beta-alanine
Step 1 of 1: pantoate--beta-alanine ligase (AMP-forming) (EC 6.3.2.1). Genes: panC (VIBR0546_07829, E8LR46)
  (R)-pantoate + beta-alanine + ATP = (R)-pantothenate + AMP + diphosphate + H(+) [RHEA:10912]
